Pantothenate and CoA biosynthesis in Zhenpiania hominis
Subsystem of 2763644.3 (emmamglass/ProbioticsAndWomensHealth), a genome-scale metabolic model of Zhenpiania hominis. It holds 16 reactions and 15 genes.
The model file names no subsystems; reactions are grouped by the subsystem or pathway that their identifiers have in BiGG, VMH, KEGG or MetaCyc, so a group may be only a fragment of its pathway.
Identifiers like cpat:CLPA_c06280 are KEGG genes, often of other species, which seem to stand in for this genome's matching genes.

1. Acetolactate Synthase (rxn33164_c), EC 2.2.1.6
   2 Pyruvate + H+ => ALCTT + CO2  (cytosol)
   Genes: cpat:CLPA_c06280 or amic:Ami3637_06990 or amij:EQM06_00395

2. 2,3-Dihydroxy-3-Methylbutanoate:Nadp+ Oxidoreductase (Isomerizing) (rxn33637_c), EC 1.1.1.86
   NADPH + H+ + ALCTT <=> NADP + 2,3-Dihydroxy-isovalerate  (cytosol)
   Genes: abut:Ami103574_01490

3. 2,3-Dihydroxy-3-methylbutanoate hydro-lyase (rxn32553_c), EC 4.2.1.9
   2,3-Dihydroxy-isovalerate => H2O + 3-Methyl-2-oxobutanoate  (cytosol)
   Genes: abut:Ami103574_01495

4. 3-CH3-2-OXOBUTANOATE-OH-CH3-XFER-RXN (rxn30578_c), EC 2.1.2.11
   H2O + 3-Methyl-2-oxobutanoate + 5-10-Methylenetetrahydrofolate <=> 2-Dehydropantoate + Tetrahydrofolate  (cytosol)
   Genes: cno:NT01CX_1071

5. (R)-Pantoate:NADP+ 2-oxidoreductase (rxn37906_c), EC 1.1.1.169
   NADP + Pantoate <=> NADPH + H+ + 2-Dehydropantoate  (cytosol)
   Genes: sdz:Asd1617_00381

6. ATP:pantothenate 4'-phosphotransferase (rxn02128_c), EC 2.7.1.33, 2.7.1.34
   Pantetheine + ATP <=> Phosphopantetheine + ADP + H+  (cytosol)
   Genes: amij:EQM06_10260

7. Dephospho-CoA nucleotidohydrolase (rxn02176_c), EC 3.6.1.9
   H2O + Dephospho-CoA <=> AMP + 2 H+ + Phosphopantetheine  (cytosol)
   Genes: arf:AR1Y2_0359

8. Pantetheine-Phosphate Adenylyltransferase (rxn32643_c), EC 2.7.7.3
   ATP + Phosphopantetheine => PPi + Dephospho-CoA  (cytosol)
   Genes: amic:Ami3637_16810

9. Dephospho-Coa Kinase (rxn33067_c), EC 2.7.1.24
   ATP + Dephospho-CoA => ADP + CoA + H+  (cytosol)
   Genes: abut:Ami103574_09030

10. ATP:pantothenate 4'-phosphotransferase (rxn03047_c), EC 2.7.1.33
   N-Pantothenoylcysteine + ATP <=> ADP + H+ + (R)-4'-Phosphopantothenoyl-L-cysteine  (cytosol)
   Genes: amij:EQM06_10260

11. N-[(R)-4'-Phosphopantothenoyl]-L-cysteine carboxy-lyase (rxn02341_c), EC 4.1.1.36
   (R)-4'-Phosphopantothenoyl-L-cysteine + H+ => CO2 + Phosphopantetheine  (cytosol)
   Genes: cce:Ccel_3188

12. CoA:apo-[acyl-carrier-protein] pantetheinephosphotransferase (rxn06023_c), EC 2.7.8.-, 2.7.8.7
   apo-ACP + CoA <=> Adenosine 3-5-bisphosphate + ACP  (cytosol)
   Genes: euu:ADJ67_01870 or tto:Thethe_00774

13. ATP:pantothenate 4-phosphotransferase (R03018_c)
   PAN [extracellular] + H2O [cytosol] + ATP [cytosol] => ADP [cytosol] + Phosphate [cytosol] + H+ [cytosol] + PAN [cytosol]

14. ATP:pantothenate 4'-phosphotransferase (rxn12510_c), EC 2.7.1.33
   PAN + ATP <=> ADP + H+ + 4-phosphopantothenate  (cytosol)
   Genes: amij:EQM06_10260

15. (R)-4'-Phosphopantothenate:L-Cysteine Ligase (rxn09177_c), EC 6.3.2.5
   4-phosphopantothenate + L-Cysteine + CTP => (R)-4'-Phosphopantothenoyl-L-cysteine + PPi + CMP + 2 H+  (cytosol)
   Genes: clb:Clo1100_3841

16. Pantothenate amidohydrolase (rxn01792_c), EC 3.5.1.22
   H2O + PAN <=> beta-Alanine + Pantoate  (cytosol)

Genes: abut:Ami103574_01495, clb:Clo1100_3841, cpat:CLPA_c06280, amic:Ami3637_06990, amij:EQM06_00395, amij:EQM06_10260, euu:ADJ67_01870, tto:Thethe_00774, cno:NT01CX_1071, abut:Ami103574_09030, cce:Ccel_3188, arf:AR1Y2_0359, amic:Ami3637_16810, sdz:Asd1617_00381, abut:Ami103574_01490